FGF9
Organism: Bos taurus

Receptors in cell-cell communication lists:
1. FGFR1: listed by ConnectomeDB2025; inferred from the human pair; PMID 16597617, 8663044
2. FGFR2: listed by ConnectomeDB2025; inferred from the human pair; PMID 16597617, 8576175, 8663044
3. FGFR3: listed by ConnectomeDB2025; inferred from the human pair; PMID 10574949, 15231666, 16597617, 8576175, 8663044
4. FGFR4: listed by ConnectomeDB2025; inferred from the human pair; PMID 8663044